Fatty acid biosynthesis in Colwellia psychrerythraea

Class: Lipid metabolism. Proteins placed by automatic annotation (unreviewed entries).

Member: enoyl-[acyl-carrier-protein] reductase (NADH) (EC 1.3.1.9); trans-2-enoyl-CoA reductase (NAD(+)) (EC 1.3.1.44). Genes: fabV (ND2E_0231, A0A099KH21)
  a 2,3-saturated acyl-[ACP] + NAD(+) = a (2E)-enoyl-[ACP] + NADH + H(+) [RHEA:10240]
  a 2,3-saturated acyl-CoA + NAD(+) = a (2E)-enoyl-CoA + NADH + H(+) [RHEA:18177]
Member: 3-hydroxyacyl-[acyl-carrier-protein] dehydratase (EC 4.2.1.59); trans-2-decenoyl-[acyl-carrier-protein] isomerase (EC 5.3.3.14). Genes: fabA (ND2E_0815, A0A099KAN8)
  a (3R)-hydroxyacyl-[ACP] = a (2E)-enoyl-[ACP] + H2O [RHEA:13097]
  (3R)-hydroxydecanoyl-[ACP] = (2E)-decenoyl-[ACP] + H2O [RHEA:41860]
  (2E)-decenoyl-[ACP] = (3Z)-decenoyl-[ACP] [RHEA:23568]
Member: 3-oxoacyl-[acyl-carrier-protein] reductase (EC 1.1.1.100). Genes: ND2E_3622 (A0A099KI87)
  a (3R)-hydroxyacyl-[ACP] + NADP(+) = a 3-oxoacyl-[ACP] + NADPH + H(+) [RHEA:17397]
Member: beta-ketoacyl-[acyl-carrier-protein] synthase I (EC 2.3.1.41). Genes: ND2E_2658 (A0A099KTM2)
  a fatty acyl-[ACP] + malonyl-[ACP] + H(+) = a 3-oxoacyl-[ACP] + holo-[ACP] + CO2 [RHEA:22836]
  (3Z)-decenoyl-[ACP] + malonyl-[ACP] + H(+) = 3-oxo-(5Z)-dodecenoyl-[ACP] + holo-[ACP] + CO2 [RHEA:54940]
Member: beta-ketoacyl-[acyl-carrier-protein] synthase I (EC 2.3.1.41); beta-ketoacyl-[acyl-carrier-protein] synthase II (EC 2.3.1.179). Genes: ND2E_3624 (A0A099KKH9)
  a fatty acyl-[ACP] + malonyl-[ACP] + H(+) = a 3-oxoacyl-[ACP] + holo-[ACP] + CO2 [RHEA:22836]
  (9Z)-hexadecenoyl-[ACP] + malonyl-[ACP] + H(+) = 3-oxo-(11Z)-octadecenoyl-[ACP] + holo-[ACP] + CO2 [RHEA:55040]
Other members. Genes: ND2E_0421 (A0A099K8E1), ND2E_3864 (A0A099KJC7), acpP (ND2E_3623, A0A099KJE0)
